# Pyrimidine metabolism - Limnochorda pilosa
KEGG pathway lpil00240
Organism: Limnochorda pilosa (Prokaryotes > Bacteria > other Bacillota > Limnochorda)
The steps and any description are KEGG's general ones. This genome's genes are matched to them by orthology.
Class: Metabolism > Nucleotide metabolism

[Pyrimidine ribonucleotide biosynthesis, UMP => UDP/UTP,CDP/CTP (module M00052, complete in this genome)]
Step 1: UMP <=> UDP. ATP + UMP <=> ADP + UDP (R00158, EC 2.7.4.22). Catalysed by uridylate kinase: LIP_1678.
Step 2: UDP <=> UTP. ATP + UDP <=> ADP + UTP (R00156, EC 2.7.4.6). Catalysed by nucleoside-diphosphate kinase: LIP_3157.
Step 3: UTP => CTP. ATP + UTP + Ammonia <=> ADP + Orthophosphate + CTP (R00571, EC 6.3.4.2). Catalysed by CTP synthase: LIP_3146. Alternatively: ATP + UTP + L-Glutamine + H2O <=> ADP + Orthophosphate + CTP + L-Glutamate (R00573, EC 6.3.4.2). Catalysed by CTP synthase: LIP_3146.
Step 4: CTP <=> CDP. ATP + CDP <=> ADP + CTP (R00570, EC 2.7.4.6). Catalysed by nucleoside-diphosphate kinase: LIP_3157.

[De novo pyrimidine biosynthesis, glutamine (+ PRPP) => UMP (module M00051, partly present)]
Step 1: L-Glutamine => Carbamoyl phosphate. 2 ATP + L-Glutamine + HCO3- + H2O <=> 2 ADP + Orthophosphate + L-Glutamate + Carbamoyl phosphate (R00575, EC 6.3.5.5). Catalysed by carbamoyl-phosphate synthase large subunit: LIP_1246; carbamoyl-phosphate synthase small subunit: LIP_1568.
Step 2: Carbamoyl phosphate => N-Carbamoyl-L-aspartate. Carbamoyl phosphate + L-Aspartate <=> Orthophosphate + N-Carbamoyl-L-aspartate (R01397, EC 2.1.3.2). Catalysed by aspartate carbamoyltransferase catalytic subunit: LIP_0113.
Step 3: N-Carbamoyl-L-aspartate <=> (S)-Dihydroorotate. (S)-Dihydroorotate + H2O <=> N-Carbamoyl-L-aspartate (R01993, EC 3.5.2.3). Catalysed by dihydroorotase: LIP_0114, LIP_2213.
Step 4: (S)-Dihydroorotate <=> Orotate. (S)-Dihydroorotate + NAD+ <=> Orotate + H+ + NADH (R01869, EC 1.3.1.14). Catalysed by dihydroorotate dehydrogenase (NAD+) catalytic subunit: LIP_0116.
Step 5: Orotate + 5-Phospho-alpha-D-ribose 1-diphosphate <=> Orotidine 5'-phosphate. Orotidine 5'-phosphate + Diphosphate <=> Orotate + 5-Phospho-alpha-D-ribose 1-diphosphate (R01870, EC 2.4.2.10). Catalysed by orotate phosphoribosyltransferase: LIP_0117.
Step 6: Orotidine 5'-phosphate => UMP. Orotidine 5'-phosphate <=> UMP + CO2 (R00965, EC 4.1.1.23). Catalysed by orotidine-5'-phosphate decarboxylase: LIP_0115.

[Pyrimidine deoxyribonucleotide biosynthesis, UDP => dTTP (module M00938, partly present)]
Step 1: UDP => dUDP. dUDP + Thioredoxin disulfide + H2O <=> Thioredoxin + UDP (R02018, EC 1.17.4.1). Catalysed by ribonucleoside-diphosphate reductase alpha chain: LIP_0715, LIP_1488.
Step 2: dUDP <=> dUTP. ATP + dUDP <=> ADP + dUTP (R02331, EC 2.7.4.6). Catalysed by nucleoside-diphosphate kinase: LIP_3157.
Step 3: dUTP => dUMP. Reaction R02100. No gene is listed for this step.
Step 4: dUMP => dTMP. 5,10-Methylenetetrahydrofolate + dUMP + NADPH + H+ <=> Tetrahydrofolate + dTMP + NADP+ (R06613, EC 2.1.1.148). Catalysed by thymidylate synthase (FAD): LIP_0182.
Step 5: dTMP => dTDP. ATP + dTMP <=> ADP + dTDP (R02094, EC 2.7.4.9). Catalysed by dTMP kinase: LIP_3183.
Step 6: dTDP <=> dTTP. ATP + dTDP <=> ADP + dTTP (R02093, EC 2.7.4.6). Catalysed by nucleoside-diphosphate kinase: LIP_3157.

[Deoxyribonucleotide biosynthesis, ADP/GDP/CDP/UDP => dATP/dGTP/dCTP/dUTP (module M00053, partly present)]
Step 1: ADP => dADP. dADP + Thioredoxin disulfide + H2O <=> Thioredoxin + ADP (R02017, EC 1.17.4.1). Catalysed by ribonucleoside-diphosphate reductase alpha chain: LIP_0715, LIP_1488.
Step 2: dADP => dATP. ATP + dADP <=> ADP + dATP (R01137, EC 2.7.4.6). Catalysed by nucleoside-diphosphate kinase: LIP_3157.
Step 3: New starting compound: GDP => dGDP. dGDP + Thioredoxin disulfide + H2O <=> GDP + Thioredoxin (R02019, EC 1.17.4.1). Catalysed by ribonucleoside-diphosphate reductase alpha chain: LIP_0715, LIP_1488.
Step 4: dGDP => dGTP. ATP + dGDP <=> ADP + dGTP (R01857, EC 2.7.4.6). Catalysed by nucleoside-diphosphate kinase: LIP_3157.
Step 5: New starting compound: CDP => dCDP. dCDP + Thioredoxin disulfide + H2O <=> Thioredoxin + CDP (R02024, EC 1.17.4.1). Catalysed by ribonucleoside-diphosphate reductase alpha chain: LIP_0715, LIP_1488.
Step 6: dCDP <=> dCTP. ATP + dCDP <=> ADP + dCTP (R02326, EC 2.7.4.6). Catalysed by nucleoside-diphosphate kinase: LIP_3157.
Step 7: New starting compound: UDP => dUDP. Reaction R02018 (LIP_0715, LIP_1488), as in step 1 of module M00938.
Step 8: dUDP <=> dUTP. Reaction R02331 (LIP_3157), as in step 2 of module M00938.

[Further reactions]
* Uracil => UMP. UMP + Diphosphate <=> Uracil + 5-Phospho-alpha-D-ribose 1-diphosphate (R00966, EC 2.4.2.9). Catalysed by uracil phosphoribosyltransferase: LIP_3096; pyrimidine operon attenuation protein / uracil phosphoribosyltransferase: LIP_1565.
* UMP => Uridine. UMP + H2O <=> Uridine + Orthophosphate (R00963, EC 3.1.3.5). Catalysed by 5'/3'-nucleotidase: LIP_1750; 5'-nucleotidase / UDP-sugar diphosphatase: LIP_2937.
* Uracil <=> Pseudouridine 5'-phosphate. Uracil + D-Ribose 5-phosphate <=> Pseudouridine 5'-phosphate + H2O (R01055, EC 4.2.1.70). Catalysed by pseudouridylate synthase: LIP_0492, LIP_2980.
* Uridine <=> Uracil. Uridine + Orthophosphate <=> Uracil + alpha-D-Ribose 1-phosphate (R01876, EC 2.4.2.2, 2.4.2.3). Catalysed by pyrimidine-nucleoside phosphorylase: LIP_1704; uridine phosphorylase: LIP_0401.
* dUMP => dUDP. ATP + dUMP <=> ADP + dUDP (R02098, EC 2.7.4.9). Catalysed by dTMP kinase: LIP_3183.
* dUMP => Deoxyuridine. dUMP + H2O <=> Deoxyuridine + Orthophosphate (R02102, EC 3.1.3.5). Catalysed by 5'/3'-nucleotidase: LIP_1750; 5'-nucleotidase / UDP-sugar diphosphatase: LIP_2937.
* Deoxyuridine => dUMP. ATP + Deoxyuridine <=> ADP + dUMP (R02099, EC 2.7.1.21). Catalysed by thymidine kinase: LIP_3102.
* Deoxyuridine <=> Uracil. Deoxyuridine + Orthophosphate <=> Uracil + 2-Deoxy-D-ribose 1-phosphate (R02484, EC 2.4.2.2, 2.4.2.3). Catalysed by pyrimidine-nucleoside phosphorylase: LIP_1704; uridine phosphorylase: LIP_0401.
* dTMP => Thymidine. dTMP + H2O <=> Thymidine + Orthophosphate (R01569, EC 3.1.3.5). Catalysed by 5'/3'-nucleotidase: LIP_1750; 5'-nucleotidase / UDP-sugar diphosphatase: LIP_2937.
* Thymidine => dTMP. ATP + Thymidine <=> ADP + dTMP (R01567, EC 2.7.1.21). Catalysed by thymidine kinase: LIP_3102.
* Thymidine <=> Thymine + 2-Deoxy-D-ribose 1-phosphate. Thymidine + Orthophosphate <=> Thymine + 2-Deoxy-D-ribose 1-phosphate (R01570, EC 2.4.2.2). Catalysed by pyrimidine-nucleoside phosphorylase: LIP_1704.
* dTTP => dTMP. dTTP + H2O <=> dTMP + Diphosphate (R11323, EC 3.6.1.-). Catalysed by nucleoside triphosphate pyrophosphatase: LIP_2792.
* UTP => UMP. UTP + H2O <=> UMP + Diphosphate (R00662, EC 3.6.1.-). Catalysed by nucleoside triphosphate pyrophosphatase: LIP_2792.
* CTP => CMP. CTP + H2O <=> CMP + Diphosphate (R00515, EC 3.6.1.-). Catalysed by nucleoside triphosphate pyrophosphatase: LIP_2792.
* Cytosine <=> Cytidine. Cytidine + Orthophosphate <=> Cytosine + alpha-D-Ribose 1-phosphate (R02296, EC 2.4.2.2). Catalysed by pyrimidine-nucleoside phosphorylase: LIP_1704.
* CMP => Cytidine. CMP + H2O <=> Cytidine + Orthophosphate (R00511, EC 3.1.3.5). Catalysed by 5'/3'-nucleotidase: LIP_1750; 5'-nucleotidase / UDP-sugar diphosphatase: LIP_2937.
* CMP <=> CDP. ATP + CMP <=> ADP + CDP (R00512, EC 2.7.4.25). Catalysed by CMP/dCMP kinase: LIP_1784.
* dCMP => Deoxycytidine. dCMP + H2O <=> Deoxycytidine + Orthophosphate (R01664, EC 3.1.3.5). Catalysed by 5'/3'-nucleotidase: LIP_1750; 5'-nucleotidase / UDP-sugar diphosphatase: LIP_2937.
* dCMP <=> dCDP. ATP + dCMP <=> ADP + dCDP (R01665, EC 2.7.4.25). Catalysed by CMP/dCMP kinase: LIP_1784.
* 2'-Deoxy-5-hydroxymethylcytidine-5'-diphosphate => 2'-Deoxy-5-hydroxymethylcytidine-5'-triphosphate. 2'-Deoxy-5-hydroxymethylcytidine-5'-diphosphate + ATP <=> 2'-Deoxy-5-hydroxymethylcytidine-5'-triphosphate + ADP (R00139, EC 2.7.4.6). Catalysed by nucleoside-diphosphate kinase: LIP_3157.
* Deoxycytidine => Deoxyuridine. Deoxycytidine + H2O <=> Deoxyuridine + Ammonia (R02485, EC 3.5.4.5). Catalysed by cytidine deaminase: LIP_2643.
* dCTP => dUTP. dCTP + H2O <=> dUTP + Ammonia (R02325, EC 3.5.4.13). Catalysed by dCTP deaminase: LIP_3121.
* Cytidine => Uridine. Cytidine + H2O <=> Uridine + Ammonia (R01878, EC 3.5.4.5). Catalysed by cytidine deaminase: LIP_2643.
* 2',3'-Cyclic UMP => 3'-UMP. 2',3'-Cyclic UMP + H2O <=> 3'-UMP (R03538, EC 3.1.4.16). Catalysed by 2',3'-cyclic-nucleotide 2'-phosphodiesterase / 3'-nucleotidase: LIP_2042.
* 3'-UMP => Uridine. 3'-UMP + H2O <=> Uridine + Orthophosphate (R01877, EC 3.1.3.6). Catalysed by 2',3'-cyclic-nucleotide 2'-phosphodiesterase / 3'-nucleotidase: LIP_2042; 5'/3'-nucleotidase: LIP_1750.
* 2',3'-Cyclic CMP => 3'-CMP. 2',3'-Cyclic CMP + H2O <=> 3'-CMP (R03929, EC 3.1.4.16). Catalysed by 2',3'-cyclic-nucleotide 2'-phosphodiesterase / 3'-nucleotidase: LIP_2042.
* 3'-CMP => Cytidine. 3'-CMP + H2O <=> Cytidine + Orthophosphate (R02370, EC 3.1.3.6). Catalysed by 2',3'-cyclic-nucleotide 2'-phosphodiesterase / 3'-nucleotidase: LIP_2042; 5'/3'-nucleotidase: LIP_1750.

[Modules complete in this genome]
* Pyrimidine ribonucleotide biosynthesis, UMP => UDP/UTP,CDP/CTP (M00052)
